# Selenocompound metabolism - Candidatus Phytoplasma sacchari
KEGG pathway psah00450
Organism: Candidatus Phytoplasma sacchari (Prokaryotes > Bacteria > Mycoplasmatota > Phytoplasma)
The steps and any description are KEGG's general ones. This genome's genes are matched to them by orthology.
Only part of this genome's gene assignments is listed here.
Class: Metabolism > Metabolism of other amino acids

[Reactions]
  L-Selenomethionine => Selenomethionyl-tRNA(Met). ATP + L-Selenomethionine + tRNA(Met) <=> AMP + Diphosphate + Selenomethionyl-tRNA(Met) (R04773, EC 6.1.1.10). Catalysed by methionyl-tRNA synthetase: metG (O7R10_01295).
